Organism: Thalassoglobus polymorphus. Proteins placed by automatic annotation (unreviewed entries).

Sub-pathway: sulfite from sulfate
Step 2 of 3: adenylyl-sulfate kinase (EC 2.7.1.25). Genes: cysC (Mal48_47670, A0A517QV46)
  adenosine 5'-phosphosulfate + ATP = 3'-phosphoadenylyl sulfate + ADP + H(+) [RHEA:24152]

Pathway: hydrogen sulfide biosynthesis (sulfur metabolism) in Thalassoglobus polymorphus.
